# Amino sugar and nucleotide sugar metabolism - Ensifer adhaerens OV14
KEGG pathway ead00520
Organism: Ensifer adhaerens OV14 (Prokaryotes > Bacteria > Alphaproteobacteria > Ensifer)
Genes are placed on KEGG's reference pathway by orthology. The organism may not use every step.
Class: Metabolism > Glycan biosynthesis and metabolism

[UDP-MurNAc biosynthesis, Fru-6P => UDP-MurNAc (module M00995, complete in this genome)]
(1) D-Fructose 6-phosphate => D-Glucosamine 6-phosphate. L-Glutamine + D-Fructose 6-phosphate <=> L-Glutamate + D-Glucosamine 6-phosphate (R00768, EC 2.6.1.16). Catalysed by glutamine---fructose-6-phosphate transaminase (isomerizing): glmS2 (OV14_2777), OV14_1047.
(2) D-Glucosamine 6-phosphate <=> alpha-D-Glucosamine 1-phosphate. alpha-D-Glucosamine 1-phosphate <=> D-Glucosamine 6-phosphate (R02060, EC 5.4.2.10). Catalysed by phosphoglucosamine mutase: OV14_0207.
(3) alpha-D-Glucosamine 1-phosphate => N-Acetyl-alpha-D-glucosamine 1-phosphate. Acetyl-CoA + alpha-D-Glucosamine 1-phosphate <=> CoA + N-Acetyl-alpha-D-glucosamine 1-phosphate (R05332, EC 2.3.1.157). Catalysed by bifunctional UDP-N-acetylglucosamine pyrophosphorylase / glucosamine-1-phosphate N-acetyltransferase: OV14_2776.
(4) N-Acetyl-alpha-D-glucosamine 1-phosphate => UDP-N-acetyl-alpha-D-glucosamine. UTP + N-Acetyl-alpha-D-glucosamine 1-phosphate <=> Diphosphate + UDP-N-acetyl-alpha-D-glucosamine (R00416, EC 2.7.7.23). Catalysed by bifunctional UDP-N-acetylglucosamine pyrophosphorylase / glucosamine-1-phosphate N-acetyltransferase: OV14_2776.
(5) UDP-N-acetyl-alpha-D-glucosamine => UDP-N-acetyl-3-(1-carboxyvinyl)-D-glucosamine. Phosphoenolpyruvate + UDP-N-acetyl-alpha-D-glucosamine <=> UDP-N-acetyl-3-(1-carboxyvinyl)-D-glucosamine + Orthophosphate (R00660, EC 2.5.1.7). Catalysed by UDP-N-acetylglucosamine 1-carboxyvinyltransferase: murA (OV14_1517).
(6) UDP-N-acetyl-3-(1-carboxyvinyl)-D-glucosamine => UDP-N-acetylmuramate. UDP-N-acetylmuramate + NAD+ <=> UDP-N-acetyl-3-(1-carboxyvinyl)-D-glucosamine + NADH + H+ (R03191, EC 1.3.1.98). Catalysed by UDP-N-acetylmuramate dehydrogenase: murB (OV14_3580). Alternatively: UDP-N-acetylmuramate + NADP+ <=> UDP-N-acetyl-3-(1-carboxyvinyl)-D-glucosamine + NADPH + H+ (R03192, EC 1.3.1.98). Catalysed by UDP-N-acetylmuramate dehydrogenase: murB.

[UDP-Glc biosynthesis, Glc => UDP-Glc (module M00549, complete in this genome)]
(1) alpha-D-Glucose => alpha-D-Glucose 6-phosphate. ATP + alpha-D-Glucose <=> ADP + alpha-D-Glucose 6-phosphate (R01786, EC 2.7.1.2). Catalysed by glucokinase: glk (OV14_0998).
(2) alpha-D-Glucose 6-phosphate <=> D-Glucose 1-phosphate. D-Glucose 1-phosphate <=> alpha-D-Glucose 6-phosphate (R00959, EC 5.4.2.2). Catalysed by phosphoglucomutase: OV14_0351.
(3) D-Glucose 1-phosphate <=> UDP-glucose. UTP + D-Glucose 1-phosphate <=> Diphosphate + UDP-glucose (R00289, EC 2.7.7.9). Catalysed by UTP--glucose-1-phosphate uridylyltransferase: exoN (OV14_0305), exoN (OV14_b1456), OV14_a0707.

[UDP-Xyl/L-Ara biosynthesis, UDP-Glc => UDP-Xyl => UDP-L-Ala (module M00997, complete in this genome)]
(1) UDP-glucose => UDP-glucuronate. UDP-glucose + H2O + 2 NAD+ <=> UDP-glucuronate + 2 NADH + 2 H+ (R00286, EC 1.1.1.22). Catalysed by UDPglucose 6-dehydrogenase: ugdH (OV14_2100).
(2) UDP-glucuronate => UDP-D-xylose. UDP-glucuronate <=> UDP-D-xylose + CO2 (R01384, EC 4.1.1.35). Catalysed by UDP-glucuronate decarboxylase: OV14_0476.
(3) UDP-D-xylose <=> UDP-L-arabinose. UDP-L-arabinose <=> UDP-D-xylose (R01473, EC 5.1.3.5). Catalysed by UDP-arabinose 4-epimerase: OV14_0475.

[GDP-Man biosynthesis, Fru-6P => GDP-Man (module M01000, complete in this genome)]
(1) D-Fructose 6-phosphate <=> D-Mannose 6-phosphate. D-Mannose 6-phosphate <=> D-Fructose 6-phosphate (R00772, EC 5.3.1.8). Catalysed by mannose-6-phosphate isomerase: OV14_0525.
(2) D-Mannose 6-phosphate <=> D-Mannose 1-phosphate (R01818, EC 5.4.2.8). Catalysed by phosphomannomutase: noeK (OV14_1120).
(3) D-Mannose 1-phosphate <=> GDP-mannose. GTP + D-Mannose 1-phosphate <=> Diphosphate + GDP-mannose (R00885, EC 2.7.7.13). Catalysed by mannose-1-phosphate guanylyltransferase: noeJ (OV14_0599), noeJ (OV14_a0777).

[UDP-MurNAc biosynthesis, anhMurNAc => UDP-MurNAc (module M00996, partly present)]
(1) 1,6-Anhydro-N-acetyl-beta-muramate => N-Acetylmuramic acid 6-phosphate. ATP + 1,6-Anhydro-N-acetyl-beta-muramate + H2O <=> ADP + N-Acetylmuramic acid 6-phosphate (R12755, EC 2.7.1.170). Catalysed by anhydro-N-acetylmuramic acid kinase: OV14_2917.
(2) N-Acetylmuramic acid 6-phosphate => N-Acetylmuramate. Reaction R11785. No gene is listed for this step.
(3) N-Acetylmuramate => N-Acetylmuramic acid alpha-1-phosphate. N-Acetylmuramate + ATP <=> N-Acetylmuramic acid alpha-1-phosphate + ADP (R11024, EC 2.7.1.221). Catalysed by N-acetylmuramate 1-kinase: OV14_0916.
(4) N-Acetylmuramic acid alpha-1-phosphate => UDP-N-acetylmuramate. N-Acetylmuramic acid alpha-1-phosphate + UTP <=> UDP-N-acetylmuramate + Diphosphate (R11025, EC 2.7.7.99). Catalysed by N-acetyl-alpha-D-muramate 1-phosphate uridylyltransferase: OV14_0915.

[Further reactions]
* N-Acetyl-D-glucosamine => N-Acetyl-D-glucosamine 6-phosphate. ATP + N-Acetyl-D-glucosamine <=> ADP + N-Acetyl-D-glucosamine 6-phosphate (R01201, EC 2.7.1.59). Catalysed by N-acetylglucosamine kinase: OV14_1050.
* UDP-glucuronate <=> UDP-D-galacturonate (R01385, EC 5.1.3.6). Catalysed by UDP-glucuronate 4-epimerase: OV14_2101.
* UDP-glucose <=> UDP-alpha-D-galactose (R00291, EC 5.1.3.2). Catalysed by UDP-glucose 4-epimerase: OV14_0410, OV14_a0896, galE (OV14_1483), OV14_a0691.
* N-Acetyl-D-glucosamine 6-phosphate => D-Glucosamine 6-phosphate. N-Acetyl-D-glucosamine 6-phosphate + H2O <=> D-Glucosamine 6-phosphate + Acetate (R02059, EC 3.5.1.25). Catalysed by N-acetylglucosamine-6-phosphate deacetylase: nagA (OV14_1048).
* N-Acetyl-D-glucosamine => N-Acetyl-alpha-D-glucosamine 1-phosphate. N-Acetyl-D-glucosamine + ATP <=> N-Acetyl-alpha-D-glucosamine 1-phosphate + ADP (R08968, EC 2.7.1.162, 2.7.1.-). Catalysed by N-acetylmuramate 1-kinase: OV14_0916.
* D-Glucosamine => D-Glucosamine 6-phosphate. ATP + D-Glucosamine <=> ADP + D-Glucosamine 6-phosphate (R01961, EC 2.7.1.8). Catalysed by glucosamine kinase: OV14_1045.
* Chitobiose => N-Acetyl-D-glucosamine. Chitobiose + H2O <=> 2 N-Acetyl-D-glucosamine (R00022, EC 3.2.1.52). Catalysed by beta-N-acetylhexosaminidase: OV14_2610, OV14_a0225; hexosaminidase: OV14_a0484, OV14_a1590.
* N-Acetylmuramic acid 6-phosphate <=> N-Acetyl-D-glucosamine 6-phosphate. (R)-Lactate + N-Acetyl-D-glucosamine 6-phosphate <=> N-Acetylmuramic acid 6-phosphate + H2O (R08555, EC 4.2.1.126). Catalysed by N-acetylmuramic acid 6-phosphate etherase: OV14_1044.
* alpha-D-Glucose 6-phosphate <=> beta-D-Fructose 6-phosphate (R02740, EC 5.3.1.9). Catalysed by glucose-6-phosphate isomerase: pgi (OV14_1408).
* alpha-D-Glucose 6-phosphate <=> D-Fructose 6-phosphate (R13199, EC 5.3.1.9). Catalysed by glucose-6-phosphate isomerase: pgi.
* D-Glucose 1-phosphate <=> ADP-glucose. ATP + D-Glucose 1-phosphate <=> Diphosphate + ADP-glucose (R00948, EC 2.7.7.27). Catalysed by glucose-1-phosphate adenylyltransferase: glgC (OV14_0349).
* D-Glucose 1-phosphate <=> CDP-glucose. CTP + D-Glucose 1-phosphate <=> Diphosphate + CDP-glucose (R00956, EC 2.7.7.33). Catalysed by glucose-1-phosphate cytidylyltransferase: ddhA (OV14_3958).
* UDP-glucose => UDP-6-sulfoquinovose. UDP-glucose + Sulfite <=> UDP-6-sulfoquinovose + H2O (R05775, EC 3.13.1.1). Catalysed by UDP-sulfoquinovose synthase: sqdB (OV14_0221).
* 1,4-beta-D-Xylan => D-Xylose. D-Xylose + 1,4-beta-D-Xylan <=> 1,4-beta-D-Xylan + H2O (R01433, EC 3.2.1.37). Catalysed by xylan 1,4-beta-xylosidase: xynA (OV14_3137).
* D-Mannose => D-Mannose 6-phosphate. Protein N(pi)-phospho-L-histidine + D-Mannose <=> Protein histidine + D-Mannose 6-phosphate (R02630, EC 2.7.1.191). Catalysed by mannose PTS system EIIA component: OV14_0920.
* GDP-L-fucose <=> GDP-4-dehydro-6-deoxy-D-mannose. GDP-L-fucose + NADP+ <=> GDP-4-dehydro-6-deoxy-D-mannose + NADPH + H+ (R05692, EC 1.1.1.271). Catalysed by GDP-L-fucose synthase: OV14_a0064.
* D-Fructose => D-Fructose 6-phosphate. ATP + D-Fructose <=> ADP + D-Fructose 6-phosphate (R00760, EC 2.7.1.4). Catalysed by fructokinase: OV14_0527, OV14_1404.

[Other genes on the map]
* OV14_a0342: putative UDP-glucose/GDP-mannose dehydrogenase [K13015; EC 1.1.1.136]
* ddhB (OV14_3959): CDP-glucose 4,6-dehydratase [K01709; EC 4.2.1.45]

[Modules complete in this genome]
* UDP-Glc biosynthesis, Glc => UDP-Glc (M00549)
* UDP-GlcNAc biosynthesis, prokaryotes, Fru-6P => UDP-GlcNAc (M00909)
* UDP-MurNAc biosynthesis, Fru-6P => UDP-MurNAc (M00995)
* UDP-Xyl/L-Ara biosynthesis, UDP-Glc => UDP-Xyl => UDP-L-Ala (M00997)
* UDP-GlcA/GalA biosynthesis, UDP-Glc => UDP-GlcA => UDP-GalA (M00999)
* GDP-Man biosynthesis, Fru-6P => GDP-Man (M01000)
